propene degradation

Organism: Streptococcus thermophilus CBC-S77
Source: Streptococcus_thermophilus_CBC_S77_PGDB PathoLogic 1.0 (computationally predicted pathway/genome database)

Identifier: PWY-5534
Synonyms: propylene degradation
Pathway class: Alkene Degradation
Evidence: computational

Steps:
1. propene + dioxygen + NADH + H+ => (R)-1,2-epoxypropane + H2O + NAD+ (EC 1.14.13.69; 1.14.13.69-RXN)
   no enzyme is linked to this step in the database
2. coenzyme M + (R)-1,2-epoxypropane => 2-(R)-hydroxypropyl-CoM (EC 4.4.1.23; 4.2.99.19-RXN)
   enzyme: 2-hydroxypropyl-CoM lyase, encoded by xecA1 (NDNNOAAD_01497)
3. NAD+ + 2-(R)-hydroxypropyl-CoM => H+ + 2-oxopropyl-CoM + NADH (EC 1.1.1.268; 1.1.1.268-RXN)
   no enzyme is linked to this step in the database
4. propene + dioxygen + NADH + H+ => (S)-1,2-epoxypropane + H2O + NAD+ (EC 1.14.13.69; RXN-8806)
   no enzyme is linked to this step in the database
5. coenzyme M + (S)-1,2-epoxypropane => (2S)-2-hydroxypropyl-CoM (EC 4.4.1.23; RXN-8805)
   enzyme: 2-hydroxypropyl-CoM lyase, encoded by xecA1 (NDNNOAAD_01497)
6. NAD+ + (2S)-2-hydroxypropyl-CoM => H+ + 2-oxopropyl-CoM + NADH (EC 1.1.1.269; 1.1.1.269-RXN)
   no enzyme is linked to this step in the database
7. 2-oxopropyl-CoM + NADPH + CO2 => NADP+ + acetoacetate + coenzyme M (EC 1.8.1.5; 1.8.1.5-RXN)
   no enzyme is linked to this step in the database
   follows step 3

Genes (1): xecA1
